Carbohydrate-active enzymes of one genome, by CAZy family (locus or protein name [GenBank protein]).
GlycosylTransferases (GT) in 3 proteins

GT2 (2): MmiEs2_01450 [WNY27966.1]; MmiEs2_14870 [WNY29262.1]
GT66 (1): MmiEs2_12260 [WNY29012.1]

The entry described above is Methanimicrococcus stummii Es2.